Cytoskeleton organisation > microtubular network > microtubule Tubulin heterodimer formation > Augmin gamma-Tubulin Ring Complex recruiting complex > component AUG3
Phyllostachys edulis, MapMan bin assignment (PLAZA 5.0)

Identifier: 20.1.2.2.3
Parent bin: Cytoskeleton organisation > microtubular network > microtubule Tubulin heterodimer formation > Augmin gamma-Tubulin Ring Complex recruiting complex

Genes assigned to this bin (3):
- PH02Gene48926
- PH02Gene02684
- PH02Gene11158
